# RNA processing > RNA 3'-end processing > mRNA polyadenylation > Cleavage and Polyadenylation Specificity Factor (CPSF) complex

Organism: Durio zibethinus
Source: MapMan bin assignment (PLAZA 5.0)

RNA processing > RNA 3'-end processing > mRNA polyadenylation > Cleavage and Polyadenylation Specificity Factor (CPSF) complex > component CPSF160/Yhh1 (1):
Duzib205G1350

RNA processing > RNA 3'-end processing > mRNA polyadenylation > Cleavage and Polyadenylation Specificity Factor (CPSF) complex > phosphatase component Ssu72 (1):
- Duzib128G1895

RNA processing > RNA 3'-end processing > mRNA polyadenylation > Cleavage and Polyadenylation Specificity Factor (CPSF) complex > component CPSF100/Ydh1 (2):
Duzib084G0847, Duzib205G0713

RNA processing > RNA 3'-end processing > mRNA polyadenylation > Cleavage and Polyadenylation Specificity Factor (CPSF) complex > nuclease component CPSF73-I (2):
- Duzib132G0735
- Duzib052G0396

RNA processing > RNA 3'-end processing > mRNA polyadenylation > Cleavage and Polyadenylation Specificity Factor (CPSF) complex > nuclease component CPSF73-II (1):
- Duzib251G0919

RNA processing > RNA 3'-end processing > mRNA polyadenylation > Cleavage and Polyadenylation Specificity Factor (CPSF) complex > component CPSF30/Yth1 (1):
Duzib132G0834

RNA processing > RNA 3'-end processing > mRNA polyadenylation > Cleavage and Polyadenylation Specificity Factor (CPSF) complex > component Fip1 (2):
Duzib168G2294, Duzib187G1590

RNA processing > RNA 3'-end processing > mRNA polyadenylation > Cleavage and Polyadenylation Specificity Factor (CPSF) complex > component Pfs2/FY (2):
Duzib114G0281, Duzib106G0689

RNA processing > RNA 3'-end processing > mRNA polyadenylation > Cleavage and Polyadenylation Specificity Factor (CPSF) complex > ubiquitin ligase component PQT3/MPE1 (2):
Duzib205G1336 Duzib068G0483

RNA processing > RNA 3'-end processing > mRNA polyadenylation > Cleavage and Polyadenylation Specificity Factor (CPSF) complex > component Symplekin/Pta1 (3):
- Duzib106G0650
- Duzib116G0527
- Duzib093G0704

Identifier: 16.3.1.2
Parent bin: RNA processing > RNA 3'-end processing > mRNA polyadenylation
Child terms with annotated genes: RNA processing > RNA 3'-end processing > mRNA polyadenylation > Cleavage and Polyadenylation Specificity Factor (CPSF) complex > component CPSF160/Yhh1 (1); RNA processing > RNA 3'-end processing > mRNA polyadenylation > Cleavage and Polyadenylation Specificity Factor (CPSF) complex > phosphatase component Ssu72 (1); RNA processing > RNA 3'-end processing > mRNA polyadenylation > Cleavage and Polyadenylation Specificity Factor (CPSF) complex > component CPSF100/Ydh1 (2); RNA processing > RNA 3'-end processing > mRNA polyadenylation > Cleavage and Polyadenylation Specificity Factor (CPSF) complex > nuclease component CPSF73-I (2); RNA processing > RNA 3'-end processing > mRNA polyadenylation > Cleavage and Polyadenylation Specificity Factor (CPSF) complex > nuclease component CPSF73-II (1); RNA processing > RNA 3'-end processing > mRNA polyadenylation > Cleavage and Polyadenylation Specificity Factor (CPSF) complex > component CPSF30/Yth1 (1); RNA processing > RNA 3'-end processing > mRNA polyadenylation > Cleavage and Polyadenylation Specificity Factor (CPSF) complex > component Fip1 (2); RNA processing > RNA 3'-end processing > mRNA polyadenylation > Cleavage and Polyadenylation Specificity Factor (CPSF) complex > component Pfs2/FY (2); RNA processing > RNA 3'-end processing > mRNA polyadenylation > Cleavage and Polyadenylation Specificity Factor (CPSF) complex > ubiquitin ligase component PQT3/MPE1 (2); RNA processing > RNA 3'-end processing > mRNA polyadenylation > Cleavage and Polyadenylation Specificity Factor (CPSF) complex > component Symplekin/Pta1 (3)
